A KEGG organism pathway
Organism: Petromyzon marinus (sea lamprey) (Eukaryotes > Animals > other Vertebrates > Jawless fishes)
Derived from the reference map by orthology, which does not show that the pathway is active here.

Interactions and regulation (reference wiring, genes placed by orthology)
- Key: -> activation, -| inhibition, => induced expression, =| repressed expression, --- binding, -+- dissociation, ..> indirect effect, -/- lost interaction, ... state change.
- 116937479 [TNFSF10] -> 116956968 [TNFRSF10A_B]
- 116956968 [TNFRSF10A_B] -> RIPK1
- 116956947 [TNFRSF1A]/116950897 [TNFRSF1A]/116958297 [TNFRSF1A] -> TRADD
- TRADD --- 116957399 [TRAF2]/116957458 [TRAF2]; RIPK1
- 116957399 [TRAF2]/116957458 [TRAF2] --- the complex of 116946028 [XIAP] + SHARPIN/RBCK1/RNF31
- the complex of 116946028 [XIAP] + SHARPIN/RBCK1/RNF31 -| RIPK1 (ubiquitination)
- SHARPIN/RBCK1/RNF31 --- 116946028 [XIAP]; 116952120 [SPATA2]
- 116952120 [SPATA2] -> CYLD
- CYLD -> RIPK1
- RIPK1 -> 116945942 [RIPK3] (phosphorylation)
- 116945942 [RIPK3] -> 116940339 [CAMK2]/116951021 [CAMK2]; 116940172 [GLUD1_2]/116951068 [GLUD1_2]; GLUL; PYGL/116939620 [PYG]/116947734 [PYG]; MLKL (phosphorylation)
- 116945942 [RIPK3] -> Calcium cation (indirect effect)
- 116945942 [RIPK3] -> SMPD1; 116940312 [JNK]/116951012 [JNK] (indirect effect)
- 116940339 [CAMK2]/116951021 [CAMK2] -> the complex of SLC25A31/116943656 [SLC25A4S] + 116939250 [VDAC2]/116940199 [VDAC2] (indirect effect)
- 116940312 [JNK]/116951012 [JNK] -| FTH1 group (FTH1, 116954127 [FTH1], 116954128 [FTH1], 116954129 [FTH1], 116954130 [FTH1], 116954521 [FTH1], 116954522 [FTH1], 116944397 [FTH1], 116944399 [FTH1]) (indirect effect)
- Calcium cation -> PLA2G4F/PLA2G4A; 116939633 [CAPN1] group (116939633 [CAPN1], 116939783 [CAPN1], 116947819 [CAPN1], 116943157 [CAPN2])
- MLKL -> PGAM5
- PGAM5 -> DNM1L/116952229 [DNM1L] (dephosphorylation)
- 116939250 [VDAC2]/116940199 [VDAC2] --- SLC25A31/116943656 [SLC25A4S]
- 116951928 [JAK2] -> STAT1 group (STAT1, 116945023 [STAT3], 116943942 [STAT5B], 116945041 [STAT5B])
- STAT1 group => RIPK1
- RIPK1 -| SLC25A31/116943656 [SLC25A4S] (indirect effect)
- SQSTM1 -> RIPK1
- 116939777 [HSP90A]/116947664 [HSP90A] -> RIPK1; 116945942 [RIPK3]
- TNFAIP3 -| 116945942 [RIPK3]
- PARP1 -> Calcium cation
- BAX/116944389 [BAX] -> AIFM1
- 116939777 [HSP90A]/116947664 [HSP90A] -> MLKL
- MACROH2A1 group (MACROH2A1, 116940298 [H2A], 116947679 [H2A], 116947680 [H2A], 116956901 [H2A], 116957093 [H2A]) --- the complex of AIFM1 + 116945029 [PPIA]
- CHMP2A group (CHMP2A, CHMP2B, CHMP6, CHMP1A, CHMP1B, CHMP5, CHMP7, 116954247 [CHMP4A_B], 116952193 [CHMP4A_B], 116945999 [VPS4], 116954106 [VPS4], 116940840 [CHMP5]) --- MLKL
- MLKL -> 116940949 [TRPM7]

Genes
- 116956947: uncharacterized protein LOC116956947 isoform X1 [K03158]
- 116950897: tumor necrosis factor receptor superfamily member 6-like [K03158]
- 116958297: tumor necrosis factor receptor superfamily member 1A-like isoform X1 [K03158]
- TRADD (116954117): tumor necrosis factor receptor type 1-associated DEATH domain protein isoform X1 [K03171]
- 116957399: TNF receptor-associated factor 2-like isoform X1 [K03173; EC 2.3.2.27]
- 116957458: TNF receptor-associated factor 2-like isoform X1 [K03173; EC 2.3.2.27]
- RIPK1 (116944216): receptor-interacting serine/threonine-protein kinase 1 isoform X1 [K02861; EC 2.7.11.1]
- 116946028: baculoviral IAP repeat-containing protein 7-like isoform X1 [K04725; EC 2.3.2.27]
- SHARPIN (116954119): sharpin isoform X1 [K10630; EC 2.3.2.31]
- RBCK1 (116944207): ranBP-type and C3HC4-type zinc finger-containing protein 1 isoform X1 [K10630; EC 2.3.2.31]
- RNF31 (116944277): E3 ubiquitin-protein ligase RNF31 isoform X1 [K11974; EC 2.3.2.31]
- 116952120: spermatogenesis-associated protein 2-like [K17595]
- CYLD (116954192): ubiquitin carboxyl-terminal hydrolase CYLD [K08601; EC 3.4.19.12]
- 116956943: FAS-associated death domain protein-like [K02373]
- 116946240: caspase-8-like isoform X1 [K04724]
- 116945942: receptor-interacting serine/threonine-protein kinase 3-like isoform X1 [K08847; EC 2.7.11.1]
- 116940339: calcium/calmodulin-dependent protein kinase type II delta chain isoform X1 [K04515; EC 2.7.11.17]
- 116951021: calcium/calmodulin-dependent protein kinase type II delta chain-like isoform X1 [K04515; EC 2.7.11.17]
- SLC25A31 (116942887): ADP/ATP translocase 1 [K05863]
- 116943656: ADP/ATP translocase 1-like [K05863]
- 116939250: voltage-dependent anion-selective channel protein 2-like [K15040]
- 116940199: voltage-dependent anion-selective channel protein 2 [K15040]
- 116940172: glutamate dehydrogenase, mitochondrial [K00261; EC 1.4.1.3]
- 116951068: glutamate dehydrogenase, mitochondrial-like [K00261; EC 1.4.1.3]
- GLUL (116953240): glutamine synthetase [K01915; EC 6.3.1.2]
- 116939620: glycogen phosphorylase, muscle form-like [K00688; EC 2.4.1.1]
- 116947734: glycogen phosphorylase, brain form-like [K00688; EC 2.4.1.1]
- PYGL (116948344): glycogen phosphorylase, liver form [K00688; EC 2.4.1.1]
- 116940312: mitogen-activated protein kinase 8 isoform X1 [K04440; EC 2.7.11.24]
- 116951012: mitogen-activated protein kinase 8-like isoform X1 [K04440; EC 2.7.11.24]
- 116954127: ferritin heavy chain B-like [K00522; EC 1.16.3.1]
- 116954128: ferritin heavy chain B-like [K00522; EC 1.16.3.1]
- 116954129: ferritin heavy chain B-like [K00522; EC 1.16.3.1]
- 116954130: ferritin heavy chain B-like [K00522; EC 1.16.3.1]
- 116954521: ferritin heavy chain B-like [K00522; EC 1.16.3.1]
- 116954522: ferritin heavy chain B-like isoform X1 [K00522; EC 1.16.3.1]
- 116944397: ferritin heavy chain B-like [K00522; EC 1.16.3.1]
- 116944399: ferritin heavy chain, oocyte isoform-like [K00522; EC 1.16.3.1]
- FTH1 (103091797): ferritin heavy chain [K00522; EC 1.16.3.1]
- PLA2G4F (116941294): cytosolic phospholipase A2 zeta [K16342; EC 3.1.1.4]
- PLA2G4A (116944815): cytosolic phospholipase A2 [K16342; EC 3.1.1.4]
- 116939633: calpain-1 catalytic subunit-like [K01367; EC 3.4.22.52]
- 116939783: calpain-1 catalytic subunit-like [K01367; EC 3.4.22.52]
- 116947819: calpain-1 catalytic subunit-like [K01367; EC 3.4.22.52]
- 116943157: calpain-1 catalytic subunit-like [K03853; EC 3.4.22.53]
- SMPD1 (116943493): LOW QUALITY PROTEIN: sphingomyelin phosphodiesterase [K12350; EC 3.1.4.12]
- MLKL (116945914): mixed lineage kinase domain-like protein [K08849; EC 2.7.11.1]
- PGAM5 (116939233): serine/threonine-protein phosphatase PGAM5, mitochondrial [K15637; EC 3.1.3.16]
- DNM1L (116947541): dynamin-1-like protein isoform X1 [K17065; EC 3.6.5.5]
- 116952229: dynamin-1-like protein isoform X1 [K17065; EC 3.6.5.5]
- CASP5 (116944762): caspase-1-A-like isoform X1 [K01370; EC 3.4.22.36]
- CHMP2A (116944392): charged multivesicular body protein 2a [K12191]
- CHMP2B (116938436): charged multivesicular body protein 2b [K12192]
- 116954247: charged multivesicular body protein 4c-like isoform X1 [K12194]
- 116952193: charged multivesicular body protein 4b-like isoform X1 [K12194]
- CHMP6 (116949551): charged multivesicular body protein 6 [K12195]
- 116945999: vacuolar protein sorting-associated protein 4A isoform X1 [K12196]
- 116954106: suppressor protein of bem1/bed5 double mutants-like isoform X1 [K12196]
- CHMP1A (116954256): charged multivesicular body protein 1a [K12197]
- CHMP1B (116956657): charged multivesicular body protein 1b [K12197]
- 116940840: charged multivesicular body protein 5-like [K12198]
- CHMP5 (116954740): charged multivesicular body protein 5 [K12198]
- CHMP7 (116944702): charged multivesicular body protein 7 isoform X1 [K15053]
- 116940949: transient receptor potential cation channel subfamily M member 7-like isoform X1 [K04982; EC 2.7.11.1]
- 116943614: high mobility group protein B1-like [K10802]
- 116937479: tumor necrosis factor ligand superfamily member 10-like isoform X1 [K04721]
- 116956968: uncharacterized protein LOC116956968 [K04722]
- 116956896: tumor necrosis factor receptor superfamily member 6-like [K04390]
- 116956897: tumor necrosis factor receptor superfamily member 6-like [K04390]
- 116956951: tumor necrosis factor receptor superfamily member 23-like [K04390]
- 116956967: tumor necrosis factor receptor superfamily member 6-like isoform X1 [K04390]
- 116956969: tumor necrosis factor receptor superfamily member 6-like [K04390]
- 116951928: tyrosine-protein kinase JAK2-like [K04447; EC 2.7.10.2]
- STAT1 (116938726): signal transducer and activator of transcription 1-alpha/beta [K11220]
- 116945023: signal transducer and activator of transcription 1-alpha/beta-like [K04692]
- 116943942: signal transducer and activator of transcription 5B-like [K11224]
- 116945041: signal transducer and activator of transcription 5A-like [K11224]
- 116940177: toll-like receptor 3 isoform X1 [K05401]
- SQSTM1 (116955013): sequestosome-1 [K14381]
- 116939777: heat shock protein HSP 90-beta isoform X1 [K04079]
- 116947664: heat shock protein HSP 90-alpha-like [K04079]
- TNFAIP3 (116955620): tumor necrosis factor alpha-induced protein 3 isoform X1 [K11859; EC 3.4.19.12]
- PARP1 (116947824): poly [ADP-ribose] polymerase 1 [K24070; EC 2.4.2.30]
- BAX (116958545): apoptosis regulator BAX isoform X1 [K02159]
- 116944389: apoptosis regulator BAX-like [K02159]
- AIFM1 (116943000): apoptosis-inducing factor 1, mitochondrial isoform X1 [K04727; EC 1.-.-.-]
- 116940298: core histone macro-H2A.1-like [K11251]
- 116947679: histone H2A [K11251]
- 116947680: histone H2A-like [K11251]
- 116956901: histone H2A.V [K11251]
- 116957093: histone H2AX [K11251]
- MACROH2A1 (116950914): core histone macro-H2A.1 [K11251]
- 116945029: peptidyl-prolyl cis-trans isomerase-like isoform X1 [K03767; EC 5.2.1.8]

Compounds on the reference map, across all species
ATP; Hydrogen peroxide; Calcium cation; N-Acylsphingosine; Arachidonate; Magnesium cation; Sphingosine; Sphingomyelin; N-Methyl-N'-nitro-N-nitrosoguanidine; Hydroxyl radical

This pathway is Necroptosis - Petromyzon marinus (sea lamprey).
KEGG pathway pmrn04217
Class: Cellular Processes > Cell growth and death

Necroptosis is a programmed form of necrosis. It can be initiated by different stimuli, such as tumor necrosis factor (TNF), TNF-related apoptosis-inducing ligand (TRAIL), Fas ligand (FasL), interferon (IFN), LPS, viral DNA or RNA, DNA-damage agent and requires the kinase activity of receptor-interacting protein 1 (RIPK1) and RIPK3. Its execution involves ROS generation, calcium overload, the opening of the mitochondrial permeability transition pore, mitochondrial fission, inflammatory response and chromatinolysis. Necroptosis participates in many pathogenesis of diseases, including neurological diseases, retinal disorders, acute kidney injury, inflammatory diseases and microbial infections.

Related pathways
- Alanine, aspartate and glutamate metabolism; Apoptosis
